Organism: Homo sapiens
Evidence: text mining, prediction, high-throughput screens or automatic expansion of pathway diagrams; not curated as such by hand

Text-mined or predicted regulation:
Transcription factors without a cited paper, each regulates transcription of [this gene product]: CEBPA, CTCF, EGR1, FOS, GATA3, SOX2, STAT1, ZNF263 [PAZAR, DoRothEA confidence D]; FOXA1 [JASPAR, PAZAR, DoRothEA confidence C]

Target: DMC1
Identifier: Q14565
Protein name: Meiotic recombination protein DMC1 homolog